One subsystem of EMBL GEMs Brevibacterium linens SMQ 1335, a genome-scale metabolic model of Brevibacterium linens SMQ 1335: 4 reactions and 4 genes.
The model file names no subsystems; reactions are grouped by the subsystem or pathway that their identifiers have in BiGG, VMH, KEGG or MetaCyc, so a group may be only a fragment of its pathway.

1. N-Acetylneuraminate pyruvate-lyase, EC 2.5.1.56
   N-Acetyl-D-mannosamine + H2O + Phosphoenolpyruvate → N-Acetylneuraminate + Phosphate  (cytosol)
   Genes: WP_069600727.1

2. Murein polymerizing transglycosylase
   2 Undecaprenyl-diphospho-N-acetylmuramoyl-(N-acetylglucosamine)-L-ala-D-glu-meso-2,6-diaminopimeloyl-D-ala-D-ala [cytosol] → 2 H+ [cytosol] + 2 Undecaprenyl diphosphate [cytosol] + Two linked disacharide pentapeptide murein units (uncrosslinked, middle of chain) [periplasm]
   Genes: WP_069599633.1 or WP_069600314.1

3. Murein crosslinking transpeptidase 1B:(A2pm->A2pm) (periplasm)
   Two linked disacharide pentapeptide murein units (uncrosslinked, middle of chain) → D-Alanyl-D-alanine + Two disacharide linked murein units, pentapeptide corsslinked tripeptide (A2pm->A2pm) (middle of chain)  (periplasm)
   Genes: WP_009884838.1

4. Murein L,D-carboxypeptidase (murein5px3p) (periplasm), EC 3.4.17.13
   H2O + Two disacharide linked murein units, pentapeptide corsslinked tripeptide (A2pm->A2pm) (middle of chain) → D-Alanyl-D-alanine + Two disacharide linked murein units, tripeptide crosslinked tripeptide (A2pm->A2pm) (middle of chain)  (periplasm)

Subsystem: Murein Biosynthesis